MapMan bin: Protein homeostasis > ubiquitin-proteasome system > ubiquitin-fold protein deconjugation > SUMO deconjugation > protease (SPF)
Species: Chenopodium quinoa
Database: MapMan bin assignment (PLAZA 5.0)
Identifier: 19.2.3.2.2
Parent bin: Protein homeostasis > ubiquitin-proteasome system > ubiquitin-fold protein deconjugation > SUMO deconjugation

Genes assigned to this bin (2):
- AUR62027884
- LOC110709751 (probable ubiquitin-like-specific protease 2B)
